EMBL GEMs Bartonella vinsonii subsp berkhoffii str Winnie: Transport, Outer Membrane
Organism: Bartonella vinsonii subsp berkhoffii str Winnie
9 reactions and 5 genes.
The model file names no subsystems; reactions are grouped by the subsystem or pathway that their identifiers have in BiGG, VMH, KEGG or MetaCyc, so a group may be only a fragment of its pathway.

1. 3OXOADPt LPAREN ex RPAREN
   3-Oxoadipate [extracellular space] <-> 3-Oxoadipate [periplasm]

2. Fe-enterobactin transport via ton system (extracellular)
   Fe-enterobactin [extracellular space] + H+ [periplasm] -> H+ [cytosol] + Fe-enterobactin [periplasm]

3. Guanine transport via diffusion (extracellular to periplasm)
   Guanine [extracellular space] <-> Guanine [periplasm]
   Genes: WP_010705772.1

4. KDO(2)-lipid IV A transport via vector (periplasm to extracellular)
   KDO(2)-lipid IV(A) [periplasm] -> KDO(2)-lipid IV(A) [extracellular space]

5. Toluene  outer membrane porin transport
   Toluene [extracellular space] <-> Toluene [periplasm]
   Genes: WP_010705772.1

6. Novobiocin transport via diffusion (extracellular to periplasm)
   Novobiocin [extracellular space] <-> Novobiocin [periplasm]
   Genes: none (spontaneous)

7. Novobiocin transport via TolC system
   H+ [periplasm] + Novobiocin [periplasm] -> H+ [cytosol] + Novobiocin [extracellular space]
   Genes: (WP_010705833.1 and WP_015398716.1 and WP_015399180.1) or (WP_015398716.1 and WP_015399180.1 and WP_015399386.1)

8. Rifampin transport via diffusion (extracellular to periplasm)
   Rifampin [extracellular space] <-> Rifampin [periplasm]
   Genes: none (spontaneous)

9. Rifampin transport via TolC system
   H+ [periplasm] + Rifampin [periplasm] -> H+ [cytosol] + Rifampin [extracellular space]
   Genes: (WP_010705833.1 and WP_015398716.1 and WP_015399180.1) or (WP_015398716.1 and WP_015399180.1 and WP_015399386.1)

Genes: WP_010705772.1, WP_010705833.1, WP_015398716.1, WP_015399180.1, WP_015399386.1